Organism: Cicer arietinum

Inferred computationally, by protein orthology, from the curated rice pathway; names of forms and residue numbers follow that pathway's proteins.

Steps:

(1) pyruvate + CoA-SH + NAD+ => acetyl-CoA + CO2 + NADH + H+
PYR + CoA-SH + NAD+ → Ac-CoA + CO2 + NADH + H+
Location: mitochondrial matrix
Catalysed by: PDH complex, obsolete pyruvate dehydrogenase activity
Where:
  PYR = pyruvate
  CoA-SH = coenzyme A(4-)
  Ac-CoA = acetyl-CoA(4-)
  PDH complex = complex of 12 LPD E3:FAD complex, 20 PDH E1 heterotetramer, 20 PDH E2 trimer
  LPD E3:FAD complex = complex of FAD, LPDE3
  LPDE3 = any of LPDE3-1 (LOC_OS01G22520.1) (Ca_03055), LPDE3-2 (LOC_OS05G06750.1) (Ca_03055)
  PDH E1 heterotetramer = complex of 2 Ghost homologue of PDHE1A, 2 Ghost homologue of PDHE1B, 2 FAD
  PDH E2 trimer = complex of 3 Ghost homologue of PDHE2
Leads on, in another pathway, to: oxaloacetate + acetyl-CoA + H2O => citrate + CoA-SH

Genes (1): Ca_03055

Name of the pathway: Mitochondrial pyruvate metabolism
Plant Reactome R-CAR-1119351; GO: pyruvate catabolic process (GO:0042867)

Part of: Generation of precursor metabolites and energy